MapMan bin: Protein translocation > endoplasmic reticulum > GET post-translational insertion system > GET4-GET5 scaffold subcomplex
Species: Solanum tuberosum
Database: MapMan bin assignment (PLAZA 5.0)
Identifier: 23.3.2.3
Parent bin: Protein translocation > endoplasmic reticulum > GET post-translational insertion system
Child terms with annotated genes: Protein translocation > endoplasmic reticulum > GET post-translational insertion system > GET4-GET5 scaffold subcomplex > GET3-recruitment component GET4 (2)

Protein translocation > endoplasmic reticulum > GET post-translational insertion system > GET4-GET5 scaffold subcomplex > GET3-recruitment component GET4 (2):
PGSC0003DMG400002241, LOC102590172
